Organism: Paramagnetospirillum magneticum AMB-1. Proteins placed by automatic annotation (unreviewed entries).

Sub-pathway: L-homocysteine from S-adenosyl-L-homocysteine
Step 1 of 1: adenosylhomocysteinase (EC 3.13.2.1). Genes: ahcY (amb4391, Q2VYY0)
  S-adenosyl-L-homocysteine + H2O = L-homocysteine + adenosine [RHEA:21708]

Pathway: L-homocysteine biosynthesis (amino-acid biosynthesis) in Paramagnetospirillum magneticum AMB-1.
